L-methionine biosynthesis via salvage pathway in Photorhabdus aegyptia

Class: Amino-acid biosynthesis. Proteins placed by automatic annotation (unreviewed entries).

Sub-pathway: S-methyl-5-thio-alpha-D-ribose 1-phosphate from S-methyl-5'-thioadenosine (hydrolase route)
Step 1 of 2: adenosylhomocysteine nucleosidase (EC 3.2.2.9); methylthioadenosine nucleosidase (EC 3.2.2.16). Genes: mtnN (BA1DRAFT_03721, A0A022PE11)
  S-methyl-5'-thioadenosine + H2O = 5-(methylsulfanyl)-D-ribose + adenine [RHEA:13617]
  5'-deoxyadenosine + H2O = 5-deoxy-D-ribose + adenine [RHEA:29859]
  S-adenosyl-L-homocysteine + H2O = S-(5-deoxy-D-ribos-5-yl)-L-homocysteine + adenine [RHEA:17805]
